Ribosome 50S subunit in Thermanaerovibrio acidaminovorans DSM 6589

Genome GCF_000024905.1 (Synergistota); 33 of 33 orthologous groups present.

- RplA, Ribosomal protein L1 (COG0081): TACI_RS07805 (WP_012870242.1, 235 aa)
- RplB, Ribosomal protein L2 (COG0090): TACI_RS06090 (WP_012869925.1, 274 aa)
- RplC, Ribosomal protein L3 (COG0087): TACI_RS06105 (WP_012869928.1, 209 aa)
- RplD, Ribosomal protein L4 (COG0088): TACI_RS06100 (WP_012869927.1, 208 aa)
- RplE, Ribosomal protein L5 (COG0094): TACI_RS06045 (WP_012869917.1, 180 aa)
- RplF, Ribosomal protein L6P/L9E (COG0097): TACI_RS06030 (WP_012869914.1, 179 aa)
- RplI, Ribosomal protein L9 (COG0359): TACI_RS03285 (WP_012869406.1, 146 aa)
- RplJ, Ribosomal protein L10 (COG0244): TACI_RS07800 (WP_012870241.1, 176 aa)
- RplK, Ribosomal protein L11 (COG0080): TACI_RS07810 (WP_012870243.1, 141 aa)
- RplL, Ribosomal protein L7/L12 (COG0222): TACI_RS07795 (WP_012870240.1, 127 aa)
- RplM, Ribosomal protein L13 (COG0102): TACI_RS07915 (WP_012870258.1, 145 aa)
- RplN, Ribosomal protein L14 (COG0093): TACI_RS06055 (WP_012869919.1, 122 aa)
- RplO, Ribosomal protein L15 (COG0200): TACI_RS06010 (WP_012869910.1, 148 aa)
- RplP, Ribosomal protein L16/L10AE (COG0197): TACI_RS06070 (WP_012869922.1, 139 aa)
- RplQ, Ribosomal protein L17 (COG0203): TACI_RS05955 (WP_012869901.1, 117 aa)
- RplR, Ribosomal protein L18 (COG0256): TACI_RS06025 (WP_164925411.1, 122 aa)
- RplS, Ribosomal protein L19 (COG0335): TACI_RS07290 (WP_012870154.1, 119 aa)
- RplT, Ribosomal protein L20 (COG0292): TACI_RS03635 (WP_012869474.1, 118 aa)
- RplU, Ribosomal protein L21 (COG0261): TACI_RS04610 (WP_012869646.1, 103 aa)
- RplV, Ribosomal protein L22 (COG0091): TACI_RS06080 (WP_012869924.1, 110 aa)
- RplW, Ribosomal protein L23 (COG0089): TACI_RS06095 (WP_012869926.1, 98 aa)
- RplX, Ribosomal protein L24 (COG0198): TACI_RS06050 (WP_012869918.1, 107 aa)
- RplY, Ribosomal protein L25 (general stress protein Ctc) (COG1825): TACI_RS05540 (WP_012869821.1, 213 aa)
- RpmA, Ribosomal protein L27 (COG0211): TACI_RS04600 (WP_012869644.1, 92 aa)
- RpmB, Ribosomal protein L28 (COG0227): TACI_RS04645 (WP_012869653.1, 64 aa)
- RpmC, Ribosomal protein L29 (COG0255): TACI_RS06065 (WP_012869921.1, 71 aa)
- RpmD, Ribosomal protein L30/L7E (COG1841): TACI_RS06015 (WP_012869911.1, 60 aa)
- RpmE, Ribosomal protein L31 (COG0254): TACI_RS04135 (WP_012869566.1, 76 aa)
- RpmF, Ribosomal protein L32 (COG0333): TACI_RS05700 (WP_012869850.1, 63 aa)
- RpmG, Ribosomal protein L33 (COG0267): TACI_RS07830 (WP_006582922.1, 49 aa)
- RpmH, Ribosomal protein L34 (COG0230): TACI_RS03525 (WP_006583714.1, 44 aa)
- RpmI, Ribosomal protein L35 (COG0291): TACI_RS03630 (WP_012869473.1, 65 aa)
- RpmJ, Ribosomal protein L36 (COG0257): TACI_RS05980 (WP_006583257.1, 41 aa)
